# Valine, leucine and isoleucine degradation - Viridibacillus arvi
KEGG pathway vij00280
Organism: Viridibacillus arvi (Prokaryotes > Bacteria > Bacilli > Viridibacillus)
Genes are placed on KEGG's reference pathway by orthology. The organism may not use every step.
Class: Metabolism > Amino acid metabolism

## Leucine degradation, leucine => acetoacetate + acetyl-CoA (module M00036, partly present)
Step 1: L-Leucine <=> 4-Methyl-2-oxopentanoate. L-Leucine + 2-Oxoglutarate <=> 4-Methyl-2-oxopentanoate + L-Glutamate (R01090, EC 2.6.1.42). Catalysed by branched-chain amino acid aminotransferase: ilvE (JNUCC6_03765).
Step 2: 4-Methyl-2-oxopentanoate + Enzyme N6-(lipoyl)lysine => [Dihydrolipoyllysine-residue (2-methylpropanoyl)transferase] S-(3-methylbutanoyl)dihydrolipoyllysine. 4-Methyl-2-oxopentanoate + Thiamin diphosphate <=> 3-Methyl-1-hydroxybutyl-ThPP + CO2 (R07601, EC 1.2.4.4). Catalysed by 2-oxoisovalerate dehydrogenase E1 component subunit alpha: JNUCC6_07315; 2-oxoisovalerate dehydrogenase E1 component subunit beta: JNUCC6_07310. Then: 3-Methyl-1-hydroxybutyl-ThPP + Enzyme N6-(lipoyl)lysine <=> [Dihydrolipoyllysine-residue (2-methylpropanoyl)transferase] S-(3-methylbutanoyl)dihydrolipoyllysine + Thiamin diphosphate (R07602, EC 1.2.4.4). Catalysed by 2-oxoisovalerate dehydrogenase E1 component subunit alpha: JNUCC6_07315; 2-oxoisovalerate dehydrogenase E1 component subunit beta: JNUCC6_07310.
Step 3: [Dihydrolipoyllysine-residue (2-methylpropanoyl)transferase] S-(3-methylbutanoyl)dihydrolipoyllysine => 3-Methylbutanoyl-CoA + Enzyme N6-(dihydrolipoyl)lysine. 3-Methylbutanoyl-CoA + Enzyme N6-(dihydrolipoyl)lysine <=> CoA + [Dihydrolipoyllysine-residue (2-methylpropanoyl)transferase] S-(3-methylbutanoyl)dihydrolipoyllysine (R04097, EC 2.3.1.168). Catalysed by 2-oxoisovalerate dehydrogenase E2 component (dihydrolipoyl transacylase): JNUCC6_07305.
Step 4: Enzyme N6-(dihydrolipoyl)lysine => Enzyme N6-(lipoyl)lysine. Enzyme N6-(dihydrolipoyl)lysine + NAD+ <=> Enzyme N6-(lipoyl)lysine + NADH + H+ (R07618, EC 1.8.1.4). Catalysed by dihydrolipoyl dehydrogenase: lpdA (JNUCC6_03405), lpdA (JNUCC6_07320), lpdA (JNUCC6_19190).
Step 5: From the product of step 3: 3-Methylbutanoyl-CoA => 3-Methylcrotonyl-CoA. 3-Methylbutanoyl-CoA + FAD <=> 3-Methylcrotonyl-CoA + FADH2 (R04095, EC 1.3.8.7). Catalysed by acyl-CoA dehydrogenase: JNUCC6_01415, JNUCC6_09230, JNUCC6_10010.
Step 6: 3-Methylcrotonyl-CoA => 3-Methylglutaconyl-CoA. Reaction R04138. No gene is listed for this step.
Step 7: 3-Methylglutaconyl-CoA <=> (S)-3-Hydroxy-3-methylglutaryl-CoA. Reaction R02085. No gene is listed for this step.
Step 8: (S)-3-Hydroxy-3-methylglutaryl-CoA => Acetoacetate. (S)-3-Hydroxy-3-methylglutaryl-CoA <=> Acetyl-CoA + Acetoacetate (R01360, EC 4.1.3.4). Catalysed by hydroxymethylglutaryl-CoA lyase: JNUCC6_20750.

## Propanoyl-CoA metabolism, propanoyl-CoA => succinyl-CoA (module M00741, partly present)
Step 1: Propanoyl-CoA => (S)-Methylmalonyl-CoA. ATP + Propanoyl-CoA + HCO3- <=> ADP + Orthophosphate + (S)-Methylmalonyl-CoA (R01859, EC 6.4.1.3). Catalysed by propionyl-CoA carboxylase beta subunit: JNUCC6_07260.
Step 2: (S)-Methylmalonyl-CoA <=> (R)-Methylmalonyl-CoA. (R)-Methylmalonyl-CoA <=> (S)-Methylmalonyl-CoA (R02765, EC 5.1.99.1). Catalysed by methylmalonyl-CoA/ethylmalonyl-CoA epimerase: mce (JNUCC6_07265).
Step 3: (R)-Methylmalonyl-CoA <=> Succinyl-CoA (R00833, EC 5.4.99.2). Catalysed by methylmalonyl-CoA mutase: scpA (JNUCC6_07295), JNUCC6_07300.

## Further reactions
  L-Leucine <=> 4-Methyl-2-oxopentanoate. L-Leucine + H2O + NAD+ <=> 4-Methyl-2-oxopentanoate + Ammonia + NADH + H+ (R01088, EC 1.4.1.9). Catalysed by leucine dehydrogenase: JNUCC6_07325.
  3-Methyl-2-oxobutanoic acid + Thiamin diphosphate => 2-Methyl-1-hydroxypropyl-ThPP. 3-Methyl-2-oxobutanoic acid + Thiamin diphosphate <=> 2-Methyl-1-hydroxypropyl-ThPP + CO2 (R07599, EC 1.2.4.4). Catalysed by 2-oxoisovalerate dehydrogenase E1 component subunit alpha: JNUCC6_07315; 2-oxoisovalerate dehydrogenase E1 component subunit beta: JNUCC6_07310.
  2-Methyl-1-hydroxypropyl-ThPP + Enzyme N6-(lipoyl)lysine <=> [Dihydrolipoyllysine-residue (2-methylpropanoyl)transferase] S-(2-methylpropanoyl)dihydrolipoyllysine + Thiamin diphosphate (R07600, EC 1.2.4.4). Catalysed by 2-oxoisovalerate dehydrogenase E1 component subunit alpha: JNUCC6_07315; 2-oxoisovalerate dehydrogenase E1 component subunit beta: JNUCC6_07310.
  (S)-3-Methyl-2-oxopentanoic acid + Thiamin diphosphate => 2-Methyl-1-hydroxybutyl-ThPP. (S)-3-Methyl-2-oxopentanoic acid + Thiamin diphosphate <=> 2-Methyl-1-hydroxybutyl-ThPP + CO2 (R07603, EC 1.2.4.4). Catalysed by 2-oxoisovalerate dehydrogenase E1 component subunit alpha: JNUCC6_07315; 2-oxoisovalerate dehydrogenase E1 component subunit beta: JNUCC6_07310.
  Enzyme N6-(lipoyl)lysine + 2-Methyl-1-hydroxybutyl-ThPP => [Dihydrolipoyllysine-residue (2-methylpropanoyl)transferase] S-(2-methylbutanoyl)dihydrolipoyllysine + Thiamin diphosphate. 2-Methyl-1-hydroxybutyl-ThPP + Enzyme N6-(lipoyl)lysine <=> [Dihydrolipoyllysine-residue (2-methylpropanoyl)transferase] S-(2-methylbutanoyl)dihydrolipoyllysine + Thiamin diphosphate (R07604, EC 1.2.4.4). Catalysed by 2-oxoisovalerate dehydrogenase E1 component subunit alpha: JNUCC6_07315; 2-oxoisovalerate dehydrogenase E1 component subunit beta: JNUCC6_07310.
  [Dihydrolipoyllysine-residue (2-methylpropanoyl)transferase] S-(2-methylbutanoyl)dihydrolipoyllysine => (S)-2-Methylbutanoyl-CoA + Enzyme N6-(dihydrolipoyl)lysine. (S)-2-Methylbutanoyl-CoA + Enzyme N6-(dihydrolipoyl)lysine <=> CoA + [Dihydrolipoyllysine-residue (2-methylpropanoyl)transferase] S-(2-methylbutanoyl)dihydrolipoyllysine (R03174, EC 2.3.1.168). Catalysed by 2-oxoisovalerate dehydrogenase E2 component (dihydrolipoyl transacylase): JNUCC6_07305.
  (S)-2-Methylbutanoyl-CoA => 2-Methylbut-2-enoyl-CoA. (S)-2-Methylbutanoyl-CoA + Acceptor <=> 2-Methylbut-2-enoyl-CoA + Reduced acceptor (R03172, EC 1.3.8.1, 1.3.8.7). Catalysed by butyryl-CoA dehydrogenase: JNUCC6_17465; acyl-CoA dehydrogenase: JNUCC6_01415, JNUCC6_09230, JNUCC6_10010.
  2-Methylacetoacetyl-CoA => Propanoyl-CoA + Acetyl-CoA. Propanoyl-CoA + Acetyl-CoA <=> CoA + 2-Methylacetoacetyl-CoA (R00927, EC 2.3.1.16). Catalysed by acetyl-CoA acyltransferase: JNUCC6_10015, JNUCC6_10775.
  Acetyl-CoA <=> Acetoacetyl-CoA. 2 Acetyl-CoA <=> CoA + Acetoacetyl-CoA (R00238, EC 2.3.1.16, 2.3.1.9). Catalysed by acetyl-CoA C-acetyltransferase: JNUCC6_04425, JNUCC6_17450, JNUCC6_20755; acetyl-CoA acyltransferase: JNUCC6_10015, JNUCC6_10775.
  [Dihydrolipoyllysine-residue (2-methylpropanoyl)transferase] S-(2-methylpropanoyl)dihydrolipoyllysine => 2-Methylpropanoyl-CoA + Enzyme N6-(dihydrolipoyl)lysine. 2-Methylpropanoyl-CoA + Enzyme N6-(dihydrolipoyl)lysine <=> CoA + [Dihydrolipoyllysine-residue (2-methylpropanoyl)transferase] S-(2-methylpropanoyl)dihydrolipoyllysine (R02662, EC 2.3.1.168). Catalysed by 2-oxoisovalerate dehydrogenase E2 component (dihydrolipoyl transacylase): JNUCC6_07305.
  2-Methylpropanoyl-CoA => 2-Methylprop-2-enoyl-CoA. 2-Methylpropanoyl-CoA + Acceptor <=> 2-Methylprop-2-enoyl-CoA + Reduced acceptor (R02661, EC 1.3.8.1, 1.3.8.7). Catalysed by butyryl-CoA dehydrogenase: JNUCC6_17465; acyl-CoA dehydrogenase: JNUCC6_01415, JNUCC6_09230, JNUCC6_10010.
  (S)-3-Hydroxyisobutyrate <=> (S)-Methylmalonate semialdehyde. (S)-3-Hydroxyisobutyrate + NAD+ <=> (S)-Methylmalonate semialdehyde + NADH + H+ (R05066, EC 1.1.1.31). Catalysed by 3-hydroxyisobutyrate dehydrogenase: JNUCC6_18980.
  (S)-Methylmalonate semialdehyde => Methylmalonate. (S)-Methylmalonate semialdehyde + NAD+ + H2O <=> Methylmalonate + NADH + H+ (R03869, EC 1.2.1.3). Catalysed by aldehyde dehydrogenase (NAD+): JNUCC6_00820, JNUCC6_01965, JNUCC6_12420, JNUCC6_20805, JNUCC6_18895.
  Acetoacetate <=> Acetoacetyl-CoA. Succinyl-CoA + Acetoacetate <=> Succinate + Acetoacetyl-CoA (R00410, EC 2.8.3.5). Catalysed by 3-oxoacid CoA-transferase subunit A: JNUCC6_10095; 3-oxoacid CoA-transferase subunit B: JNUCC6_10090.
  L-Valine <=> 3-Methyl-2-oxobutanoic acid. L-Valine + 2-Oxoglutarate <=> 3-Methyl-2-oxobutanoic acid + L-Glutamate (R01214, EC 2.6.1.42). Catalysed by branched-chain amino acid aminotransferase: ilvE.
  L-Valine <=> 3-Methyl-2-oxobutanoic acid. L-Valine + H2O + NAD+ <=> 3-Methyl-2-oxobutanoic acid + Ammonia + NADH + H+ (R01434, EC 1.4.1.9). Catalysed by leucine dehydrogenase: JNUCC6_07325.
  2-Methyl-3-oxopropanoate => Propanoyl-CoA. 2-Methyl-3-oxopropanoate + CoA + NAD+ <=> Propanoyl-CoA + CO2 + NADH + H+ (R00922, EC 1.2.1.27). Catalysed by malonate-semialdehyde dehydrogenase (acetylating) / methylmalonate-semialdehyde dehydrogenase: JNUCC6_00860.
  L-Isoleucine <=> (S)-3-Methyl-2-oxopentanoic acid. L-Isoleucine + 2-Oxoglutarate <=> (S)-3-Methyl-2-oxopentanoic acid + L-Glutamate (R02199, EC 2.6.1.42). Catalysed by branched-chain amino acid aminotransferase: ilvE.
